# Virion - Adenovirus - Colobus angolensis palliatus (Angola colobus)
KEGG pathway cang03267
Organism: Colobus angolensis palliatus (Angola colobus) (Eukaryotes > Animals > Mammals > Primates)
Genes are placed on KEGG's reference pathway by orthology. The organism may not use every step.
Class: Genetic Information Processing > Information processing in viruses

Genes
* CD46 (105508853): membrane cofactor protein isoform X1 [K04007]
* CD80 (105510729): T-lymphocyte activation antigen CD80 [K05412]
* CD86 (105518008): T-lymphocyte activation antigen CD86 isoform X1 [K05413]
* CXADR (105500841): coxsackievirus and adenovirus receptor [K06788]
